N-acetylneuraminate degradation in Devosia limi DSM 17137

Class: Amino-sugar metabolism. Proteins placed by automatic annotation (unreviewed entries).

Sub-pathway: D-fructose 6-phosphate from N-acetylneuraminate
Step 3 of 5: N-acylglucosamine-6-phosphate 2-epimerase (EC 5.1.3.9). Genes: VW29_07225 (A0A0F5LRZ0)
  an N-acyl-D-glucosamine 6-phosphate = an N-acyl-D-mannosamine 6-phosphate [RHEA:23932]
Step 3 of 5: N-acylglucosamine-6-phosphate 2-epimerase (EC 5.1.3.9); N-acylmannosamine kinase (EC 2.7.1.60). Genes: nanE (VW29_02820, A0A0F5LW28)
  an N-acyl-D-glucosamine 6-phosphate = an N-acyl-D-mannosamine 6-phosphate [RHEA:23932]
  an N-acyl-D-mannosamine + ATP = an N-acyl-D-mannosamine 6-phosphate + ADP + H(+) [RHEA:23832]
